Phosphatidylethanolamine biosynthesis in Litorivicinus lipolyticus

Class: Phospholipid metabolism. Proteins placed by automatic annotation (unreviewed entries).

Sub-pathway: phosphatidylethanolamine from CDP-diacylglycerol
Step 2 of 2: phosphatidylserine decarboxylase (EC 4.1.1.65). Genes: psd (GH975_01785, A0A5Q2QAQ1)
  a 1,2-diacyl-sn-glycero-3-phospho-L-serine + H(+) = a 1,2-diacyl-sn-glycero-3-phosphoethanolamine + CO2 [RHEA:20828]
